Organism: Parathermosynechococcus lividus PCC 6715. Proteins placed by automatic annotation (unreviewed entries).

Sub-pathway: UMP from uracil
Step 1 of 1: uracil phosphoribosyltransferase (EC 2.4.2.9). Genes: BRW62_11785 (A0A2D2Q492)
  UMP + diphosphate = 5-phospho-alpha-D-ribose 1-diphosphate + uracil [RHEA:13017]

Pathway: UMP biosynthesis via salvage pathway (pyrimidine metabolism) in Parathermosynechococcus lividus PCC 6715.
